# Selenocompound metabolism - Shewanella sp. FDAARGOS_354
KEGG pathway shf00450
Organism: Shewanella sp. FDAARGOS_354 (Prokaryotes > Bacteria > other Gammaproteobacteria > Shewanella)
Genes are placed on KEGG's reference pathway by orthology. The organism may not use every step.
Class: Metabolism > Metabolism of other amino acids

## Reactions
* L-Selenocysteine => L-Alanine + Hydrogen selenide. L-Selenocysteine + Reduced acceptor <=> Hydrogen selenide + L-Alanine + Acceptor (R03599, EC 4.4.1.16). Catalysed by cysteine desulfurase / selenocysteine lyase: CEQ32_20505.
* Hydrogen selenide => Selenophosphoric acid. ATP + Hydrogen selenide + H2O <=> AMP + Selenophosphoric acid + Orthophosphate (R03595, EC 2.7.9.3). Catalysed by selenide, water dikinase: CEQ32_17110.
* Selenate => Adenylyl selenate. ATP + Selenate <=> Diphosphate + Adenylyl selenate (R04929, EC 2.7.7.4). Catalysed by sulfate adenylyltransferase subunit 1: CEQ32_20800; sulfate adenylyltransferase subunit 2: CEQ32_20795.
* L-Selenocysteine => L-Selenocystathionine. O-Phosphorylhomoserine + L-Selenocysteine <=> L-Selenocystathionine + Orthophosphate (R04944, EC 2.5.1.48). Catalysed by cystathionine gamma-synthase: metB (CEQ32_19400).
* L-Selenocystathionine => Selenohomocysteine. L-Selenocystathionine + H2O <=> Selenohomocysteine + Ammonia + Pyruvate (R04941, EC 4.4.1.13). Catalysed by cysteine-S-conjugate beta-lyase: CEQ32_03315.
* Selenohomocysteine => L-Selenomethionine. Selenohomocysteine + 5-Methyltetrahydropteroyltri-L-glutamate <=> L-Selenomethionine + Tetrahydropteroyltri-L-glutamate (R09365, EC 2.1.1.13, 2.1.1.14). Catalysed by 5-methyltetrahydrofolate--homocysteine methyltransferase: CEQ32_11470; 5-methyltetrahydropteroyltriglutamate--homocysteine methyltransferase: CEQ32_12370.
* L-Selenomethionine => Methaneselenol. L-Selenomethionine + H2O <=> Methaneselenol + Ammonia + 2-Oxobutanoate (R04770, EC 4.4.1.11). Catalysed by methionine-gamma-lyase: megL (CEQ32_07180).
* L-Selenomethionine => Selenomethionyl-tRNA(Met). ATP + L-Selenomethionine + tRNA(Met) <=> AMP + Diphosphate + Selenomethionyl-tRNA(Met) (R04773, EC 6.1.1.10). Catalysed by methionyl-tRNA synthetase: metG (CEQ32_03080).
* L-Selenocysteine => L-Selenocystathionine. O-Succinyl-L-homoserine + L-Selenocysteine <=> L-Selenocystathionine + Succinate (R04946, EC 2.5.1.48). Catalysed by cystathionine gamma-synthase: metB.
* Selenite => Hydrogen selenide. Hydrogen selenide + 3 NADP+ + 3 H2O <=> Selenite + 3 NADPH + 5 H+ (R03596, EC 1.8.1.9). Catalysed by thioredoxin reductase (NADPH): trxB (CEQ32_04155).
* Methylselenic acid => Methaneselenol. 2 NADPH + 2 H+ + Methylselenic acid <=> 2 NADP+ + 2 H2O + Methaneselenol (R09372, EC 1.8.1.9). Catalysed by thioredoxin reductase (NADPH): trxB.
